MapMan bin: Protein translocation > endoplasmic reticulum > co-translational insertion system > accessory component Sec62
Species: Arabidopsis thaliana
Database: MapMan bin assignment (MapMan store resource 532)
Identifier: 23.3.1.4
Parent bin: Protein translocation > endoplasmic reticulum > co-translational insertion system

Genes assigned to this bin (1):
- AT3G20920 (translocation protein-like protein)
